Pathway: Glycerolipid metabolism - Luteibacter aegosomatissinici
KEGG pathway laeo00561
Organism: Luteibacter aegosomatissinici (Prokaryotes > Bacteria > other Gammaproteobacteria > Luteibacter)
Genes are placed on KEGG's reference pathway by orthology. The organism may not use every step.
Only part of this genome's gene assignments is listed here.
Class: Metabolism > Lipid metabolism

[Reactions]
sn-Glycerol 3-phosphate => 1-Acyl-sn-glycerol 3-phosphate. sn-Glycerol 3-phosphate + Acyl-CoA <=> 1-Acyl-sn-glycerol 3-phosphate + CoA (R00851, EC 2.3.1.15). Catalysed by glycerol-3-phosphate O-acyltransferase: plsB (L2Y97_01755).
Glycerol => sn-Glycerol 3-phosphate. ATP + Glycerol <=> ADP + sn-Glycerol 3-phosphate (R00847, EC 2.7.1.30). Catalysed by glycerol kinase: glpK (L2Y97_19270).
1,2-Diacyl-sn-glycerol => Phosphatidate. ATP + 1,2-Diacyl-sn-glycerol <=> ADP + Phosphatidate (R02240, EC 2.7.1.107). Catalysed by diacylglycerol kinase (ATP): L2Y97_16375.
1,2-Diacyl-sn-glycerol => 3-D-Glucosyl-1,2-diacylglycerol. UDP-glucose + 1,2-Diacyl-sn-glycerol <=> UDP + 3-D-Glucosyl-1,2-diacylglycerol (R02689, EC 2.4.1.315). Catalysed by processive 1,2-diacylglycerol beta-glucosyltransferase: L2Y97_15100.
3-D-Glucosyl-1,2-diacylglycerol => Diglucosyldiacylglycerol. 3-D-Glucosyl-1,2-diacylglycerol + UDP-glucose <=> Diglucosyldiacylglycerol + UDP (R04377, EC 2.4.1.315). Catalysed by processive 1,2-diacylglycerol beta-glucosyltransferase: L2Y97_15100.
D-Glycerate => 3-Phospho-D-glycerate. ATP + D-Glycerate <=> ADP + 3-Phospho-D-glycerate (R01514, EC 2.7.1.31). Catalysed by D-glycerate 3-kinase: L2Y97_05985.
Glycerol <=> D-Glyceraldehyde. Glycerol + NADP+ <=> D-Glyceraldehyde + NADPH + H+ (R01041, EC 1.1.1.2). Catalysed by alcohol dehydrogenase (NADP+): L2Y97_22290.
